Organism: Digitaria exilis. Proteins placed by automatic annotation (unreviewed entries).

Sub-pathway: (R)-mevalonate from acetyl-CoA
Step 2 of 3: hydroxymethylglutaryl-CoA synthase (EC 2.3.3.10). Genes: HU200_033816 (A0A835EKH1), HU200_001880 (A0A835FS03), HU200_000713 (A0A835FYX5), HU200_001521 (A0A835FZM9)
  acetoacetyl-CoA + acetyl-CoA + H2O = (3S)-3-hydroxy-3-methylglutaryl-CoA + CoA + H(+) [RHEA:10188]
Step 3 of 3: hydroxymethylglutaryl-CoA reductase (NADPH) (EC 1.1.1.34). Genes: HU200_066980 (A0A835A0W4), HU200_061797 (A0A835A4P9), HU200_041351 (A0A835B6E6), HU200_037970 (A0A835BCL1), HU200_017626 (A0A835KJY0), HU200_000922 (A0A835KWC7)
  (R)-mevalonate + 2 NADP(+) + CoA = (3S)-3-hydroxy-3-methylglutaryl-CoA + 2 NADPH + 2 H(+) [RHEA:15989]

Pathway: (R)-mevalonate biosynthesis (metabolic intermediate biosynthesis) in Digitaria exilis.
